Polyunsaturated fatty acid biosynthesis in Crypturellus undulatus

Class: Lipid metabolism. Proteins placed by automatic annotation (unreviewed entries).

Other members. Genes: Fads1_1 (CRYUND_R00038, A0A7K4M087)
